Sesquiterpenoid and triterpenoid biosynthesis - Streptomyces fodineus
KEGG pathway spun00909
Organism: Streptomyces fodineus (Prokaryotes > Bacteria > Actinomycetota > Streptomyces)
The steps and any description are KEGG's general ones. This genome's genes are matched to them by orthology.
Class: Metabolism > Metabolism of terpenoids and polyketides

[Reactions]
  Squalene <=> Diploptene (R07322, EC 5.4.99.17). Catalysed by squalene-hopene/tetraprenyl-beta-curcumene cyclase: BFF78_06420.
  Squalene => Diplopterol. Squalene + H2O <=> Diplopterol (R07323, EC 4.2.1.129). Catalysed by squalene-hopene/tetraprenyl-beta-curcumene cyclase: BFF78_06420.
  trans,trans-Farnesyl diphosphate => (1E,4S,5E,7R)-Germacra-1(10),5-dien-11-ol. trans,trans-Farnesyl diphosphate + H2O <=> (1E,4S,5E,7R)-Germacra-1(10),5-dien-11-ol + Diphosphate (R07647, EC 4.2.3.22). Catalysed by germacradienol/geosmin synthase: BFF78_10710.
  (1E,4S,5E,7R)-Germacra-1(10),5-dien-11-ol => Geosmin. (1E,4S,5E,7R)-Germacra-1(10),5-dien-11-ol + H2O <=> Geosmin + Acetone (R09487, EC 4.1.99.16). Catalysed by germacradienol/geosmin synthase: BFF78_10710.
  trans,trans-Farnesyl diphosphate => (-)-Germacrene D. trans,trans-Farnesyl diphosphate <=> (-)-Germacrene D + Diphosphate (R07648, EC 4.2.3.75). Catalysed by germacradienol/geosmin synthase: BFF78_10710.
  trans,trans-Farnesyl diphosphate => (+)-epi-Isozizaene. trans,trans-Farnesyl diphosphate <=> (+)-epi-Isozizaene + Diphosphate (R07830, EC 4.2.3.37). Catalysed by epi-isozizaene synthase: BFF78_14835.
  (+)-epi-Isozizaene => (5S)-Albaflavenol. (+)-epi-Isozizaene + 2 Reduced [2Fe-2S] ferredoxin + 2 H+ + Oxygen <=> (5S)-Albaflavenol + 2 Oxidized [2Fe-2S] ferredoxin + H2O (R08851, EC 1.14.15.39). Catalysed by epi-isozizaene 5-monooxygenase / beta-farnesene synthase: BFF78_14830.
  (5S)-Albaflavenol => Albaflavenone. (5S)-Albaflavenol + 2 Reduced [2Fe-2S] ferredoxin + 2 H+ + Oxygen <=> Albaflavenone + 2 Oxidized [2Fe-2S] ferredoxin + 2 H2O (R08852, EC 1.14.15.39). Catalysed by epi-isozizaene 5-monooxygenase / beta-farnesene synthase: BFF78_14830.
  (5S)-Albaflavenol => Albaflavenone. (5R)-Albaflavenol + 2 Reduced [2Fe-2S] ferredoxin + 2 H+ + Oxygen <=> Albaflavenone + 2 Oxidized [2Fe-2S] ferredoxin + 2 H2O (R08854, EC 1.14.15.39). Catalysed by epi-isozizaene 5-monooxygenase / beta-farnesene synthase: BFF78_14830.
  (+)-epi-Isozizaene => (5S)-Albaflavenol. (+)-epi-Isozizaene + 2 Reduced [2Fe-2S] ferredoxin + 2 H+ + Oxygen <=> (5R)-Albaflavenol + 2 Oxidized [2Fe-2S] ferredoxin + H2O (R08853, EC 1.14.15.39). Catalysed by epi-isozizaene 5-monooxygenase / beta-farnesene synthase: BFF78_14830.
  trans,trans-Farnesyl diphosphate => beta-Farnesene. trans,trans-Farnesyl diphosphate <=> beta-Farnesene + Diphosphate (R08695, EC 4.2.3.47). Catalysed by epi-isozizaene 5-monooxygenase / beta-farnesene synthase: BFF78_14830.
